Phytohormone action > gibberellin > modification and degradation > gibberellin 2-oxidase (Ga2-Ox)
Triticum turgidum, MapMan bin assignment (PLAZA 5.0)

Identifier: 11.6.3.4
Parent bin: Phytohormone action > gibberellin > modification and degradation

Genes assigned to this bin (11):
TRITD3Av1G053480, TRITD1Bv1G185500, TRITD1Bv1G211260, TRITD1Av1G060440, TRITD1Av1G212760, TRITD3Bv1G172960, TRITD1Bv1G067770, TRITD1Av1G194820, TRITD3Av1G190000, TRITD1Bv1G211340, TRITD3Bv1G062810
